Organism: Gemmobacter lutimaris. Proteins placed by automatic annotation (unreviewed entries).

Sub-pathway: L-alanine and anthranilate from L-kynurenine
Step 1 of 1: kynureninase (EC 3.7.1.3). Genes: kynU (D2N39_01730, A0A398BU49)
  L-kynurenine + H2O = anthranilate + L-alanine + H(+) [RHEA:16813]
  3-hydroxy-L-kynurenine + H2O = 3-hydroxyanthranilate + L-alanine + H(+) [RHEA:25143]

Pathway: L-kynurenine degradation (amino-acid degradation) in Gemmobacter lutimaris.
